AGORA2 Fusobacterium necrophorum subsp funduliforme Fnf 1007: Glycerophospholipid metabolism (part 1 of 2)
Organism: Fusobacterium necrophorum subsp funduliforme Fnf 1007
189 reactions and 47 genes.

1. 2-Acetyl-1-alkyl-sn-glycerol acetylhydrolase (AAGAH)
   1-Alkyl-2-acetyl-sn-glycerol + Water <-> 1-Alkyl-sn-glycerol + Acetate + proton  (cytosol)
   Genes: WP_005964226.1

2. CDPcholine:1-alkenyl-2-acylglycerol cholinephosphotransferase (AAGCPT)
   1-Alkenyl-2-acylglycerol + CDPcholine <-> Choline plasmalogen + CMP + proton  (cytosol)
   Genes: WP_005958259.1

3. 14-methyl-hexa-decanoyl-ACP[acyl-carrier-protein] transferase (AIHPDCOATA), EC 2.3.1.180
   14-methyl-hexa-decanoyl-ACP + Coenzyme A <-> acyl carrier protein + fa12coa,Anteiso-C17:0 CoA Anteisoheptadecanoyl-CoA  (cytosol)
   Genes: HMPREF1127_RS01995 or WP_005960492.1
   MetaNetX MNXR53361

4. 2-methylbutanoyl-CoA[acyl-carrier-protein] transferase (2MBCOATA), EC 2.3.1.180
   2-methylbutanoyl-CoA(4-) + acyl carrier protein <-> 2-methylbutanoyl-ACP,2-methylbutyryl-ACP + Coenzyme A  (cytosol)
   Genes: WP_005960492.1 or HMPREF1127_RS01995
   MetaNetX MNXR53357

5. 12-methyl-tetra-decanoyl-ACP[acyl-carrier-protein] transferase (AIPDCOATA), EC 2.3.1.180
   12-methyl-tetra-decanoyl-ACP + Coenzyme A <-> acyl carrier protein + fa4coa,Anteiso-C15:0 CoA Anteisopentadecanoyl-CoA  (cytosol)
   Genes: HMPREF1127_RS01995 or WP_005960492.1
   MetaNetX MNXR53360

6. 2-methylpropionyl-CoA[acyl-carrier-protein] transferase (IBCOATA), EC 2.3.1.180
   acyl carrier protein + isobutyryl-CoA(4-) <-> 2-methylpropionyl-ACP,isobutyryl-ACP + Coenzyme A  (cytosol)
   Genes: HMPREF1127_RS01995 or WP_005960492.1
   MetaNetX MNXR53359

7. 14-methyl-pentadecanoyl-ACP[acyl-carrier-protein] transferase (IHDCOATA), EC 2.3.1.180
   14-methyl-pentadecanoyl-ACP + Coenzyme A <-> acyl carrier protein + fa6coa,Iso-C16:0 CoA Isohexadecanoyl-CoA  (cytosol)
   Genes: HMPREF1127_RS01995 or WP_005960492.1
   MetaNetX MNXR53365

8. 15-methyl-hexa-decanoyl-ACP[acyl-carrier-protein] transferase (IHPDCOATA), EC 2.3.1.180
   15-methyl-hexa-decanoyl-ACP + Coenzyme A <-> acyl carrier protein + fa11coa, Iso-C17:0 CoA Isoheptadecanoyl-CoA  (cytosol)
   Genes: WP_005960492.1 or HMPREF1127_RS01995
   MetaNetX MNXR53363

9. 13-methyl-tetra-decanoyl-ACP[acyl-carrier-protein] transferase (IPDCOATA), EC 2.3.1.180
   13-methyl-tetra-decanoyl-ACP + Coenzyme A <-> acyl carrier protein + fa3coa,Iso-C15:0 CoA Isopentadecanoyl-CoA  (cytosol)
   Genes: WP_005960492.1 or HMPREF1127_RS01995
   MetaNetX MNXR53362

10. 12-methyl-tridecanoyl-ACP[acyl-carrier-protein] transferase (ITDCOATA), EC 2.3.1.180
   12-methyl-tridecanoyl-ACP + Coenzyme A <-> acyl carrier protein + fa1coa,Iso-C14:0 CoA Isotetradecanoyl-CoA  (cytosol)
   Genes: HMPREF1127_RS01995 or WP_005960492.1
   MetaNetX MNXR53364

11. 3-methylbutanoyl-CoA[acyl-carrier-protein] transferase (IVCOATA), EC 2.3.1.180
   acyl carrier protein + Isovaleryl-CoA <-> 3-methylbutanoyl-ACP,isovaleryl-ACP + Coenzyme A  (cytosol)
   Genes: HMPREF1127_RS01995 or WP_005960492.1
   MetaNetX MNXR53358

12. hexadecanoyl-ACP[acyl-carrier-protein] transferase (PMTCOATA), EC 2.3.1.180
   Coenzyme A + Palmitoyl-ACP (n-C16:0ACP) <-> acyl carrier protein + Palmitoyl-CoA (n-C16:0CoA)  (cytosol)
   Genes: HMPREF1127_RS01995 or WP_005960492.1
   MetaNetX MNXR78083

13. stearyl-ACP[acyl-carrier-protein] transferase (STCOATA), EC 2.3.1.180
   Coenzyme A + Octadecanoyl-ACP (n-C18:0ACP) <-> acyl carrier protein + Stearoyl-CoA (n-C18:0CoA)  (cytosol)
   Genes: WP_005960492.1 or HMPREF1127_RS01995
   MetaNetX MNXR53368

14. tetradecanoyl-ACP[acyl-carrier-protein] transferase (TDCOATA), EC 2.3.1.180
   Coenzyme A + Myristoyl-ACP (n-C14:0ACP) <-> acyl carrier protein + Tetradecanoyl-CoA (n-C14:0CoA)  (cytosol)
   Genes: HMPREF1127_RS01995 or WP_005960492.1
   MetaNetX MNXR53366

15. myristoyl-1-acylglycerol-3-phosphate O-acyltransferase (ACOAAGPAT140), EC 2.3.1.51
   1-tetradecanoyl-sn-glycerol 3-phosphate + Tetradecanoyl-CoA (n-C14:0CoA) -> Coenzyme A + 1,2-ditetradecanoyl-sn-glycerol 3-phosphate  (cytosol)
   Genes: HMPREF1127_RS07485
   MetaNetX MNXR94333

16. CDP-diacylglycerol synthetase (n-C14:0) (DASYN140), EC 2.7.7.41
   CTP + proton + 1,2-ditetradecanoyl-sn-glycerol 3-phosphate -> CDP-1,2-ditetradecanoylglycerol + Diphosphate  (cytosol)
   Genes: WP_005954713.1 or HMPREF1127_RS04090 or HMPREF1127_RS07480 or WP_005957586.1
   MetaNetX MNXR82152

17. Phosphatidylglycerol synthase (n-C14:0) (PGSA140), EC 2.7.8.5
   CDP-1,2-ditetradecanoylglycerol + Glycerol 3-phosphate -> CMP + proton + Phosphatidylglycerophosphate (ditetradecanoyl, n-C14:0)  (cytosol)
   Genes: WP_005961242.1 or HMPREF1127_RS07475 or HMPREF1127_RS04810
   MetaNetX MNXR69693

18. phosphatidylglycerol phosphate phosphatase (n-C14:0) (PGPP140), EC 3.1.3.27
   Water + Phosphatidylglycerophosphate (ditetradecanoyl, n-C14:0) -> Phosphatidylglycerol (ditetradecanoyl, n-C14:0) + hydrogenphosphate  (cytosol)
   Genes: WP_005964025.1 or HMPREF1127_RS08855
   MetaNetX MNXR94243

19. myristoyl-cardiolipin synthase (CLPNS140), EC 2.7.8.-
   2 Phosphatidylglycerol (ditetradecanoyl, n-C14:0) <-> cardiolipin (tetratetradecanoyl, n-C14:0) + Glycerol  (cytosol)
   Genes: HMPREF1127_RS02305
   MetaNetX MNXR94338

20. palmitoyl-cardiolipin synthase (CLPNS160), EC 2.7.8.-
   2 Phosphatidylglycerol (dihexadecanoyl, n-C16:0) <-> cardiolipin (tetrahexadecanoyl, n-C16:0) + Glycerol  (cytosol)
   Genes: HMPREF1127_RS02305
   MetaNetX MNXR80553

21. stearoyl-cardiolipin synthase (CLPNS180), EC 2.7.8.-
   2 Phosphatidylglycerol (dioctadecanoyl, n-C18:0) <-> cardiolipin (tetraoctadecanoyl, n-C18:0) + Glycerol  (cytosol)
   Genes: HMPREF1127_RS02305
   MetaNetX MNXR80555

22. anteisopentadecanoyl-cardiolipin synthase (CLPNSAI15), EC 2.7.8.-
   2 Phosphatidylglycerol (12-methyl-tetradecanoyl, anteiso-C15) <-> cardiolipin (12-methyl-tetradecanoyl, anteiso-C15) + Glycerol  (cytosol)
   Genes: HMPREF1127_RS02305
   MetaNetX MNXR80560

23. anteisoheptadecanoyl-cardiolipin synthase (CLPNSAI17), EC 2.7.8.-
   2 Phosphatidylglycerol (14-methyl-hexadecanoyl, anteiso-C17) <-> cardiolipin (14-methyl-hexadecanoyl, anteiso-C17) + Glycerol  (cytosol)
   Genes: HMPREF1127_RS02305
   MetaNetX MNXR80557

24. isotetradecanoyl-cardiolipin synthase (CLPNSI14), EC 2.7.8.-
   2 Phosphatidylglycerol (12-methyltridecanoyl, iso-C14) <-> cardiolipin (12-methyl-tridecanoyl, iso-C14) + Glycerol  (cytosol)
   Genes: HMPREF1127_RS02305
   MetaNetX MNXR80558

25. isopentadecanoyl-cardiolipin synthase (CLPNSI15), EC 2.7.8.-
   2 Phosphatidylglycerol (13-methyltetradecanoyl, iso-C15) <-> cardiolipin (13-methyl-tetradecanoyl, iso-C15) + Glycerol  (cytosol)
   Genes: HMPREF1127_RS02305
   MetaNetX MNXR80559

26. isohexadecanoyl-cardiolipin synthase (CLPNSI16), EC 2.7.8.-
   2 Phosphatidylglycerol (14-methylpentadecanoyl, iso-C16) <-> cardiolipin (14-methyl-pentadecanoyl, iso-C16) + Glycerol  (cytosol)
   Genes: HMPREF1127_RS02305
   MetaNetX MNXR80561

27. isoheptadecanoyl-cardiolipin synthase (CLPNSI17), EC 2.7.8.-
   2 Phosphatidylglycerol (15-methyl-hexadecanoyl, iso-C17) <-> cardiolipin (15-methyl-hexadecanoyl, iso-C17) + Glycerol  (cytosol)
   Genes: HMPREF1127_RS02305
   MetaNetX MNXR80556

28. Glycerol Kinase (GLYK), EC 2.7.1.30
   ATP + Glycerol -> ADP + Glycerol 3-phosphate + proton  (cytosol)
   Genes: WP_005954673.1 or HMPREF1127_RS07320
   Rhea 21647; KEGG R00847; MetaNetX MNXR100348

29. glycerol-3-phosphate acyltransferase (C12:0) (G3PAT120), EC 2.3.1.15
   Dodecanoyl-ACP (n-C12:0ACP) + Glycerol 3-phosphate -> 1-acyl-sn-glycerol 3-phosphate(2-) + acyl carrier protein  (cytosol)
   Genes: WP_005958295.1 or (HMPREF1127_RS01985 and HMPREF1127_RS05500)
   MetaNetX MNXR55513

30. 1-tetradecanoyl-sn-glycerol 3-phosphate O-acyltransferase (n-C12:0) (AGPAT120), EC 2.3.1.51
   1-acyl-sn-glycerol 3-phosphate(2-) + Dodecanoyl-ACP (n-C12:0ACP) -> acyl carrier protein + 1,2-didodecanoyl-sn-glycerol 3-phosphate  (cytosol)
   Genes: HMPREF1127_RS07485
   MetaNetX MNXR68311

31. CDP-diacylglycerol synthetase (n-C12:0) (DASYN120), EC 2.7.7.41
   CTP + proton + 1,2-didodecanoyl-sn-glycerol 3-phosphate -> CDP-1,2-didodecanoylglycerol + Diphosphate  (cytosol)
   Genes: HMPREF1127_RS04090 or WP_005954713.1 or HMPREF1127_RS07480 or WP_005957586.1
   MetaNetX MNXR68647

32. Phosphatidylglycerol synthase (n-C12:0) (PGSA120), EC 2.7.8.5
   CDP-1,2-didodecanoylglycerol + Glycerol 3-phosphate -> CMP + proton + Phosphatidylglycerophosphate (didodecanoyl, n-C12:0)  (cytosol)
   Genes: HMPREF1127_RS04810 or HMPREF1127_RS07475 or WP_005961242.1
   MetaNetX MNXR69692

33. phosphatidylglycerol phosphate phosphatase (n-C14:0) (PGPP120), EC 3.1.3.27
   Water + Phosphatidylglycerophosphate (didodecanoyl, n-C12:0) -> Phosphatidylglycerol (didodecanoyl, n-C12:0) + hydrogenphosphate  (cytosol)
   Genes: WP_005964025.1 or HMPREF1127_RS08855
   MetaNetX MNXR69680

34. Phosphatidylserine syntase (n-C12:0) (PSSA120), EC 2.7.8.8
   CDP-1,2-didodecanoylglycerol + L-serine -> CMP + proton + phosphatidylserine (didodecanoyl, n-C12:0)  (cytosol)
   Genes: WP_005964141.1 or HMPREF1127_RS08970
   MetaNetX MNXR69812

35. Phosphatidylserine decarboxylase (n-C12:0) (PSD120), EC 4.1.1.65
   proton + phosphatidylserine (didodecanoyl, n-C12:0) -> Carbon dioxide + phosphatidylethanolamine (didodecanoyl, n-C12:0)  (cytosol)
   Genes: WP_005961429.1 or HMPREF1127_RS05175
   MetaNetX MNXR84034

36. Lysophospholipase L1 (2-acylglycerophosphotidate, n-C12:0) (LPLIPAL1A120), EC 3.1.1.5
   1-acyl-sn-glycerol 3-phosphate(2-) + Water -> laurate + Glycerol 3-phosphate + proton  (cytosol)
   Genes: WP_005964831.1
   MetaNetX MNXR3269

37. glycerol-3-phosphate acyltransferase (C14:0) (G3PAT140), EC 2.3.1.15
   Glycerol 3-phosphate + Myristoyl-ACP (n-C14:0ACP) -> 1-tetradecanoyl-sn-glycerol 3-phosphate + acyl carrier protein  (cytosol)
   Genes: WP_005958295.1 or (HMPREF1127_RS05500 and HMPREF1127_RS01985)
   MetaNetX MNXR69065

38. 1-tetradecanoyl-sn-glycerol 3-phosphate O-acyltransferase (n-C14:0) (AGPAT140), EC 2.3.1.51
   1-tetradecanoyl-sn-glycerol 3-phosphate + Myristoyl-ACP (n-C14:0ACP) -> acyl carrier protein + 1,2-ditetradecanoyl-sn-glycerol 3-phosphate  (cytosol)
   Genes: HMPREF1127_RS07485
   MetaNetX MNXR81582

39. Lysophospholipase L1 (2-acylglycerophosphotidate, n-C14:0) (LPLIPAL1A140), EC 3.1.1.5
   1-tetradecanoyl-sn-glycerol 3-phosphate + Water -> Glycerol 3-phosphate + proton + tetradecanoate (n-C14:0)  (cytosol)
   Genes: WP_005964831.1
   MetaNetX MNXR3270

40. glycerol-3-phosphate acyltransferase (C14:1) (G3PAT141), EC 2.3.1.15
   Glycerol 3-phosphate + cis-tetradec-7-enoyl-[acyl-carrier protein] (n-C14:1) -> 1-tetradec-7-enoyl-sn-glycerol 3-phosphate + acyl carrier protein  (cytosol)
   Genes: WP_005958295.1 or (HMPREF1127_RS05500 and HMPREF1127_RS01985)
   MetaNetX MNXR69066

41. 1-tetradec-7-enoyl-sn-glycerol 3-phosphate O-acyltransferase (n-C14:1) (AGPAT141), EC 2.3.1.51
   1-tetradec-7-enoyl-sn-glycerol 3-phosphate + cis-tetradec-7-enoyl-[acyl-carrier protein] (n-C14:1) -> acyl carrier protein + 1,2-ditetradec-7-enoyl-sn-glycerol 3-phosphate  (cytosol)
   Genes: HMPREF1127_RS07485
   MetaNetX MNXR68313

42. CDP-diacylglycerol synthetase (n-C14:1) (DASYN141), EC 2.7.7.41
   CTP + proton + 1,2-ditetradec-7-enoyl-sn-glycerol 3-phosphate -> CDP-1,2-ditetradec-7-enoylglycerol + Diphosphate  (cytosol)
   Genes: WP_005954713.1 or HMPREF1127_RS04090 or HMPREF1127_RS07480 or WP_005957586.1
   MetaNetX MNXR68649

43. Phosphatidylglycerol synthase (n-C14:1) (PGSA141), EC 2.7.8.5
   CDP-1,2-ditetradec-7-enoylglycerol + Glycerol 3-phosphate -> CMP + proton + Phosphatidylglycerophosphate (ditetradec-7-enoyl, n-C14:1)  (cytosol)
   Genes: WP_005961242.1 or HMPREF1127_RS04810 or HMPREF1127_RS07475
   MetaNetX MNXR69694

44. phosphatidylglycerol phosphate phosphatase (n-C14:1) (PGPP141), EC 3.1.3.27
   Water + Phosphatidylglycerophosphate (ditetradec-7-enoyl, n-C14:1) -> Phosphatidylglycerol (ditetradec-7-enoyl, n-C14:1) + hydrogenphosphate  (cytosol)
   Genes: HMPREF1127_RS08855 or WP_005964025.1
   MetaNetX MNXR94244

45. Phosphatidylserine syntase (n-C14:1) (PSSA141), EC 2.7.8.8
   CDP-1,2-ditetradec-7-enoylglycerol + L-serine -> CMP + proton + phosphatidylserine (ditetradec-7-enoyl, n-C14:1)  (cytosol)
   Genes: HMPREF1127_RS08970 or WP_005964141.1
   MetaNetX MNXR69814

46. Phosphatidylserine decarboxylase (n-C14:1) (PSD141), EC 4.1.1.65
   proton + phosphatidylserine (ditetradec-7-enoyl, n-C14:1) -> Carbon dioxide + phosphatidylethanolamine (ditetradec-7-enoyl, n-C14:1)  (cytosol)
   Genes: WP_005961429.1 or HMPREF1127_RS05175
   MetaNetX MNXR94266

47. Lysophospholipase L1 (2-acylglycerophosphotidate, n-C14:1) (LPLIPAL1A141), EC 3.1.1.5
   1-tetradec-7-enoyl-sn-glycerol 3-phosphate + Water -> Glycerol 3-phosphate + proton + tetradecenoate (n-C14:1)  (cytosol)
   Genes: WP_005964831.1
   MetaNetX MNXR69333

48. glycerol-3-phosphate acyltransferase (C16:0) (G3PAT160), EC 2.3.1.15
   Glycerol 3-phosphate + Palmitoyl-ACP (n-C16:0ACP) -> 1-hexadecanoyl-sn-glycerol 3-phosphate + acyl carrier protein  (cytosol)
   Genes: WP_005958295.1 or (HMPREF1127_RS05500 and HMPREF1127_RS01985)
   MetaNetX MNXR69067

49. palmitoyl-1-acylglycerol-3-phosphate O-acyltransferase (ACOAAGPAT160), EC 2.3.1.51
   1-hexadecanoyl-sn-glycerol 3-phosphate + Palmitoyl-CoA (n-C16:0CoA) -> Coenzyme A + 1,2-dihexadecanoyl-sn-glycerol 3-phosphate  (cytosol)
   Genes: HMPREF1127_RS07485
   MetaNetX MNXR94332

50. CDP-diacylglycerol synthetase (n-C16:0) (DASYN160), EC 2.7.7.41
   CTP + proton + 1,2-dihexadecanoyl-sn-glycerol 3-phosphate -> CDP-1,2-dihexadecanoylglycerol + Diphosphate  (cytosol)
   Genes: HMPREF1127_RS04090 or WP_005954713.1 or HMPREF1127_RS07480 or WP_005957586.1
   MetaNetX MNXR82153

51. Phosphatidylglycerol synthase (n-C16:0) (PGSA160), EC 2.7.8.5
   CDP-1,2-dihexadecanoylglycerol + Glycerol 3-phosphate -> CMP + proton + Phosphatidylglycerophosphate (dihexadecanoyl, n-C16:0)  (cytosol)
   Genes: HMPREF1127_RS07475 or HMPREF1127_RS04810 or WP_005961242.1
   MetaNetX MNXR69695

52. phosphatidylglycerol phosphate phosphatase (n-C16:0) (PGPP160), EC 3.1.3.27
   Water + Phosphatidylglycerophosphate (dihexadecanoyl, n-C16:0) -> Phosphatidylglycerol (dihexadecanoyl, n-C16:0) + hydrogenphosphate  (cytosol)
   Genes: HMPREF1127_RS08855 or WP_005964025.1
   MetaNetX MNXR69683

53. Phosphatidylserine syntase (n-C16:0) (PSSA160), EC 2.7.8.8
   CDP-1,2-dihexadecanoylglycerol + L-serine -> CMP + proton + phosphatidylserine (dihexadecanoyl, n-C16:0)  (cytosol)
   Genes: WP_005964141.1 or HMPREF1127_RS08970
   MetaNetX MNXR69815

54. Phosphatidylserine decarboxylase (n-C16:0) (PSD160), EC 4.1.1.65
   proton + phosphatidylserine (dihexadecanoyl, n-C16:0) -> Carbon dioxide + phosphatidylethanolamine (dihexadecanoyl, n-C16:0)  (cytosol)
   Genes: WP_005961429.1 or HMPREF1127_RS05175
   MetaNetX MNXR69804

55. 1-hexadecanoyl-sn-glycerol 3-phosphate O-acyltransferase (n-C16:0) (AGPAT160), EC 2.3.1.51
   1-hexadecanoyl-sn-glycerol 3-phosphate + Palmitoyl-ACP (n-C16:0ACP) -> acyl carrier protein + 1,2-dihexadecanoyl-sn-glycerol 3-phosphate  (cytosol)
   Genes: HMPREF1127_RS07485
   MetaNetX MNXR81583

56. Lysophospholipase L1 (2-acylglycerophosphotidate, n-C16:0) (LPLIPAL1A160), EC 3.1.1.5
   1-hexadecanoyl-sn-glycerol 3-phosphate + Water -> Glycerol 3-phosphate + proton + Hexadecanoate (n-C16:0)  (cytosol)
   Genes: WP_005964831.1
   MetaNetX MNXR69334

57. glycerol-3-phosphate acyltransferase (C16:1) (G3PAT161), EC 2.3.1.15
   Glycerol 3-phosphate + cis-hexadec-9-enoyl-[acyl-carrier protein] (n-C16:1) -> 1-hexadec-9-enoyl-sn-glycerol 3-phosphate + acyl carrier protein  (cytosol)
   Genes: WP_005958295.1 or (HMPREF1127_RS01985 and HMPREF1127_RS05500)
   MetaNetX MNXR82925

58. 1-hexadec-7-enoyl-sn-glycerol 3-phosphate O-acyltransferase (n-C16:1) (AGPAT161), EC 2.3.1.51
   1-hexadec-9-enoyl-sn-glycerol 3-phosphate + cis-hexadec-9-enoyl-[acyl-carrier protein] (n-C16:1) -> acyl carrier protein + 1,2-dihexadec-9-enoyl-sn-glycerol 3-phosphate  (cytosol)
   Genes: HMPREF1127_RS07485
   MetaNetX MNXR81585

59. CDP-diacylglycerol synthetase (n-C16:1) (DASYN161), EC 2.7.7.41
   CTP + proton + 1,2-dihexadec-9-enoyl-sn-glycerol 3-phosphate -> CDP-1,2-dihexadec-9-enoylglycerol + Diphosphate  (cytosol)
   Genes: WP_005957586.1 or HMPREF1127_RS07480 or WP_005954713.1 or HMPREF1127_RS04090
   MetaNetX MNXR68652

60. Phosphatidylglycerol synthase (n-C16:1) (PGSA161), EC 2.7.8.5
   CDP-1,2-dihexadec-9-enoylglycerol + Glycerol 3-phosphate -> CMP + proton + Phosphatidylglycerophosphate (dihexadec-9-enoyl, n-C16:1)  (cytosol)
   Genes: WP_005961242.1 or HMPREF1127_RS04810 or HMPREF1127_RS07475
   MetaNetX MNXR69697

61. phosphatidylglycerol phosphate phosphatase (n-C16:1) (PGPP161), EC 3.1.3.27
   Water + Phosphatidylglycerophosphate (dihexadec-9-enoyl, n-C16:1) -> Phosphatidylglycerol (dihexadec-9-enoyl, n-C16:1) + hydrogenphosphate  (cytosol)
   Genes: WP_005964025.1 or HMPREF1127_RS08855
   MetaNetX MNXR69685

62. Phosphatidylserine syntase (n-C16:1) (PSSA161), EC 2.7.8.8
   CDP-1,2-dihexadec-9-enoylglycerol + L-serine -> CMP + proton + phosphatidylserine (dihexadec-9-enoyl, n-C16:1)  (cytosol)
   Genes: WP_005964141.1 or HMPREF1127_RS08970
   MetaNetX MNXR69816

63. Phosphatidylserine decarboxylase (n-C16:1) (PSD161), EC 4.1.1.65
   proton + phosphatidylserine (dihexadec-9-enoyl, n-C16:1) -> Carbon dioxide + phosphatidylethanolamine (dihexadec-9enoyl, n-C16:1)  (cytosol)
   Genes: WP_005961429.1 or HMPREF1127_RS05175
   MetaNetX MNXR84036

64. Lysophospholipase L1 (2-acylglycerophosphotidate, n-C16:1) (LPLIPAL1A161), EC 3.1.1.5
   1-hexadec-9-enoyl-sn-glycerol 3-phosphate + Water -> Glycerol 3-phosphate + proton + Hexadecenoate (n-C16:1)  (cytosol)
   Genes: WP_005964831.1
   MetaNetX MNXR80380

65. glycerol-3-phosphate acyltransferase (C18:0) (G3PAT180), EC 2.3.1.15
   Glycerol 3-phosphate + Octadecanoyl-ACP (n-C18:0ACP) -> 1-octadecanoyl-sn-glycerol 3-phosphate + acyl carrier protein  (cytosol)
   Genes: WP_005958295.1 or (HMPREF1127_RS05500 and HMPREF1127_RS01985)
   MetaNetX MNXR82926

66. stearoyl-1-acylglycerol-3-phosphate O-acyltransferase (ACOAAGPAT180), EC 2.3.1.51
   1-octadecanoyl-sn-glycerol 3-phosphate + Stearoyl-CoA (n-C18:0CoA) -> Coenzyme A + 1,2-dioctadecanoyl-sn-glycerol 3-phosphate  (cytosol)
   Genes: HMPREF1127_RS07485
   MetaNetX MNXR94334

67. CDP-diacylglycerol synthetase (n-C18:0) (DASYN180), EC 2.7.7.41
   CTP + proton + 1,2-dioctadecanoyl-sn-glycerol 3-phosphate -> CDP-1,2-dioctadecanoylglycerol + Diphosphate  (cytosol)
   Genes: HMPREF1127_RS07480 or WP_005957586.1 or WP_005954713.1 or HMPREF1127_RS04090
   MetaNetX MNXR82154

68. Phosphatidylglycerol synthase (n-C18:0) (PGSA180), EC 2.7.8.5
   CDP-1,2-dioctadecanoylglycerol + Glycerol 3-phosphate -> CMP + proton + Phosphatidylglycerophosphate (dioctadecanoyl, n-C18:0)  (cytosol)
   Genes: WP_005961242.1 or HMPREF1127_RS04810 or HMPREF1127_RS07475
   MetaNetX MNXR69698

69. phosphatidylglycerol phosphate phosphatase (n-C18:0) (PGPP180), EC 3.1.3.27
   Water + Phosphatidylglycerophosphate (dioctadecanoyl, n-C18:0) -> Phosphatidylglycerol (dioctadecanoyl, n-C18:0) + hydrogenphosphate  (cytosol)
   Genes: WP_005964025.1 or HMPREF1127_RS08855
   MetaNetX MNXR69686

70. Phosphatidylserine syntase (n-C18:0) (PSSA180), EC 2.7.8.8
   CDP-1,2-dioctadecanoylglycerol + L-serine -> CMP + proton + phosphatidylserine (dioctadecanoyl, n-C18:0)  (cytosol)
   Genes: HMPREF1127_RS08970 or WP_005964141.1
   MetaNetX MNXR69817

71. Phosphatidylserine decarboxylase (n-C18:0) (PSD180), EC 4.1.1.65
   proton + phosphatidylserine (dioctadecanoyl, n-C18:0) -> Carbon dioxide + phosphatidylethanolamine (dioctadecanoyl, n-C18:0)  (cytosol)
   Genes: HMPREF1127_RS05175 or WP_005961429.1
   MetaNetX MNXR69806

72. 1-octadecanoyl-sn-glycerol 3-phosphate O-acyltransferase (n-C18:0) (AGPAT180), EC 2.3.1.51
   1-octadecanoyl-sn-glycerol 3-phosphate + Octadecanoyl-ACP (n-C18:0ACP) -> acyl carrier protein + 1,2-dioctadecanoyl-sn-glycerol 3-phosphate  (cytosol)
   Genes: HMPREF1127_RS07485
   MetaNetX MNXR81586

73. Lysophospholipase L1 (2-acylglycerophosphotidate, n-C18:0) (LPLIPAL1A180), EC 3.1.1.5
   1-octadecanoyl-sn-glycerol 3-phosphate + Water -> Glycerol 3-phosphate + proton + octadecanoate (n-C18:0)  (cytosol)
   Genes: WP_005964831.1
   MetaNetX MNXR69336

74. glycerol-3-phosphate acyltransferase (C18:1) (G3PAT181), EC 2.3.1.15
   Glycerol 3-phosphate + cis-octadec-11-enoyl-[acyl-carrier protein] (n-C18:1) -> 1-octadec-11-enoyl-sn-glycerol 3-phosphate + acyl carrier protein  (cytosol)
   Genes: WP_005958295.1 or (HMPREF1127_RS05500 and HMPREF1127_RS01985)
   MetaNetX MNXR82928

75. 1-octadec-7-enoyl-sn-glycerol 3-phosphate O-acyltransferase (n-C18:1) (AGPAT181), EC 2.3.1.51
   1-octadec-11-enoyl-sn-glycerol 3-phosphate + cis-octadec-11-enoyl-[acyl-carrier protein] (n-C18:1) -> acyl carrier protein + 1,2-dioctadec-11-enoyl-sn-glycerol 3-phosphate  (cytosol)
   Genes: HMPREF1127_RS07485
   MetaNetX MNXR81588

76. CDP-diacylglycerol synthetase (n-C18:1) (DASYN181), EC 2.7.7.41
   CTP + proton + 1,2-dioctadec-11-enoyl-sn-glycerol 3-phosphate -> CDP-1,2-dioctadec-11-enoylglycerol + Diphosphate  (cytosol)
   Genes: WP_005954713.1 or HMPREF1127_RS04090 or WP_005957586.1 or HMPREF1127_RS07480
   MetaNetX MNXR68654

77. Phosphatidylglycerol synthase (n-C18:1) (PGSA181), EC 2.7.8.5
   CDP-1,2-dioctadec-11-enoylglycerol + Glycerol 3-phosphate -> CMP + proton + Phosphatidylglycerophosphate (dioctadec-11-enoyl, n-C18:1)  (cytosol)
   Genes: WP_005961242.1 or HMPREF1127_RS04810 or HMPREF1127_RS07475
   MetaNetX MNXR69699

78. phosphatidylglycerol phosphate phosphatase (n-C18:1) (PGPP181), EC 3.1.3.27
   Water + Phosphatidylglycerophosphate (dioctadec-11-enoyl, n-C18:1) -> Phosphatidylglycerol (dioctadec-11-enoyl, n-C18:1) + hydrogenphosphate  (cytosol)
   Genes: HMPREF1127_RS08855 or WP_005964025.1
   MetaNetX MNXR69687

79. Phosphatidylserine syntase (n-C18:1) (PSSA181), EC 2.7.8.8
   CDP-1,2-dioctadec-11-enoylglycerol + L-serine -> CMP + proton + phosphatidylserine (dioctadec-11-enoyl, n-C18:1)  (cytosol)
   Genes: WP_005964141.1 or HMPREF1127_RS08970
   MetaNetX MNXR69818

80. Phosphatidylserine decarboxylase (n-C18:1) (PSD181), EC 4.1.1.65
   proton + phosphatidylserine (dioctadec-11-enoyl, n-C18:1) -> Carbon dioxide + phosphatidylethanolamine (dioctadec-11-enoyl, n-C18:1)  (cytosol)
   Genes: HMPREF1127_RS05175 or WP_005961429.1
   MetaNetX MNXR69807

81. Lysophospholipase L1 (2-acylglycerophosphotidate, n-C18:1) (LPLIPAL1A181), EC 3.1.1.5
   1-octadec-11-enoyl-sn-glycerol 3-phosphate + Water -> Glycerol 3-phosphate + proton + octadecenoate (n-C18:1)  (cytosol)
   Genes: WP_005964831.1
   MetaNetX MNXR69337

82. anteisopentadecanoyl-glycerol-3-phosphate O-acyltransferase (G3PATAI15), EC 2.3.1.15
   fa4coa,Anteiso-C15:0 CoA Anteisopentadecanoyl-CoA + Glycerol 3-phosphate + proton -> 1-anteisopentadecanoyl-sn-glycerol 3-phosphate (12-methyl-tetradecanoyl, anteiso-C15) + Coenzyme A  (cytosol)
   Genes: WP_005958295.1 or (HMPREF1127_RS05500 and HMPREF1127_RS01985)
   MetaNetX MNXR28666

83. anteisopentadecanoyl-1-acylglycerol-3-phosphate O-acyltransferase (ACOAAGPATAI15), EC 2.3.1.51
   1-anteisopentadecanoyl-sn-glycerol 3-phosphate (12-methyl-tetradecanoyl, anteiso-C15) + fa4coa,Anteiso-C15:0 CoA Anteisopentadecanoyl-CoA -> Coenzyme A + proton + 1,2-dianteisopentadecanoyl-sn-glycerol 3-phosphate (12-methyl-tetradecanoyl, anteiso-C15)  (cytosol)
   Genes: HMPREF1127_RS07485
   MetaNetX MNXR28675

84. anteisopentadecanoyl-phosphatidate cytidylyltransferase (DASYNAI15), EC 2.7.7.41
   CTP + proton + 1,2-dianteisopentadecanoyl-sn-glycerol 3-phosphate (12-methyl-tetradecanoyl, anteiso-C15) -> CDP-1,2-dianteisopentadecanoylglycerol (12-methyl-tetradecanoyl, anteiso-C15) + Diphosphate  (cytosol)
   Genes: HMPREF1127_RS04090 or WP_005954713.1 or HMPREF1127_RS07480 or WP_005957586.1
   MetaNetX MNXR80505

85. anteisopentadecanoyl-CDPdiacylglycerolsn-glycerol-3-phosphate 3-phosphatidyltransferase (PGSAAI15), EC 2.7.8.5
   CDP-1,2-dianteisopentadecanoylglycerol (12-methyl-tetradecanoyl, anteiso-C15) + Glycerol 3-phosphate -> CMP + proton + Phosphatidylglycerophosphate (12-methyl-tetradecanoyl, anteiso-C15)  (cytosol)
   Genes: HMPREF1127_RS07475 or HMPREF1127_RS04810 or WP_005961242.1
   MetaNetX MNXR28720

86. anteisopentadecanoyl-Phosphatidylglycerophosphate phosphohydrolase (PGPPAI15), EC 3.1.3.27
   Water + Phosphatidylglycerophosphate (12-methyl-tetradecanoyl, anteiso-C15) -> Phosphatidylglycerol (12-methyl-tetradecanoyl, anteiso-C15) + hydrogenphosphate  (cytosol)
   Genes: HMPREF1127_RS08855 or WP_005964025.1
   MetaNetX MNXR28726

87. anteisopentadecanoyl-CDPdiacylglycerol-serine O-phosphatidyltransferase (PSSAAI15), EC 2.7.8.8
   CDP-1,2-dianteisopentadecanoylglycerol (12-methyl-tetradecanoyl, anteiso-C15) + L-serine -> CMP + proton + Phosphatidylserine (12-methyl-tetradecanoyl, anteiso-C15)  (cytosol)
   Genes: WP_005964141.1 or HMPREF1127_RS08970
   MetaNetX MNXR28687

88. anteisopentadecanoyl-phosphatidylserine decarboxylase (PSDAI15), EC 4.1.1.65
   proton + Phosphatidylserine (12-methyl-tetradecanoyl, anteiso-C15) -> Carbon dioxide + Phosphatidylethanolamine (12-methyl-tetradecanoyl, anteiso-C15)  (cytosol)
   Genes: WP_005961429.1 or HMPREF1127_RS05175
   MetaNetX MNXR28693

89. anteisoheptadecanoyl-glycerol-3-phosphate O-acyltransferase (G3PATAI17), EC 2.3.1.15
   fa12coa,Anteiso-C17:0 CoA Anteisoheptadecanoyl-CoA + Glycerol 3-phosphate -> 1-anteisoheptadecanoyl-sn-glycerol 3-phosphate (14-methyl-hexadecanoyl, anteiso-C17) + Coenzyme A  (cytosol)
   Genes: WP_005958295.1 or (HMPREF1127_RS05500 and HMPREF1127_RS01985)
   MetaNetX MNXR28663

90. anteisoheptadecanoyl-1-acylglycerol-3-phosphate O-acyltransferase (ACOAAGPATAI17), EC 2.3.1.51
   1-anteisoheptadecanoyl-sn-glycerol 3-phosphate (14-methyl-hexadecanoyl, anteiso-C17) + fa12coa,Anteiso-C17:0 CoA Anteisoheptadecanoyl-CoA -> Coenzyme A + 1,2-dianteisoheptadecanoyl-sn-glycerol 3-phosphate (14-methyl-hexadecanoyl, anteiso-C17)  (cytosol)
   Genes: HMPREF1127_RS07485
   MetaNetX MNXR28671

91. anteisoheptadecanoyl-phosphatidate cytidylyltransferase (DASYNAI17), EC 2.7.7.41
   CTP + proton + 1,2-dianteisoheptadecanoyl-sn-glycerol 3-phosphate (14-methyl-hexadecanoyl, anteiso-C17) -> CDP-1,2-dianteisoheptadecanoylglycerol (14-methyl-hexadecanoyl, anteiso-C17) + Diphosphate  (cytosol)
   Genes: HMPREF1127_RS07480 or WP_005957586.1 or HMPREF1127_RS04090 or WP_005954713.1
   MetaNetX MNXR80502

92. anteisoheptadecanoyl-CDPdiacylglycerolsn-glycerol-3-phosphate 3-phosphatidyltransferase (PGSAAI17), EC 2.7.8.5
   CDP-1,2-dianteisoheptadecanoylglycerol (14-methyl-hexadecanoyl, anteiso-C17) + Glycerol 3-phosphate -> CMP + proton + Phosphatidylglycerophosphate (14-methyl-hexadecanoyl, anteiso-C17)  (cytosol)
   Genes: WP_005961242.1 or HMPREF1127_RS07475 or HMPREF1127_RS04810
   MetaNetX MNXR28717

93. anteisoheptadecanoyl-Phosphatidylglycerophosphate phosphohydrolase (PGPPAI17), EC 3.1.3.27
   Water + Phosphatidylglycerophosphate (14-methyl-hexadecanoyl, anteiso-C17) -> Phosphatidylglycerol (14-methyl-hexadecanoyl, anteiso-C17) + hydrogenphosphate  (cytosol)
   Genes: HMPREF1127_RS08855 or WP_005964025.1
   MetaNetX MNXR28723

94. anteisoheptadecanoyl-CDPdiacylglycerol-serine O-phosphatidyltransferase (PSSAAI17), EC 2.7.8.8
   CDP-1,2-dianteisoheptadecanoylglycerol (14-methyl-hexadecanoyl, anteiso-C17) + L-serine -> CMP + proton + Phosphatidylserine (14-methyl-hexadecanoyl, anteiso-C17)  (cytosol)
   Genes: WP_005964141.1 or HMPREF1127_RS08970
   MetaNetX MNXR28684

95. anteisoheptadecanoyl-phosphatidylserine decarboxylase (PSDAI17), EC 4.1.1.65
   proton + Phosphatidylserine (14-methyl-hexadecanoyl, anteiso-C17) -> Carbon dioxide + Phosphatidylethanolamine (14-methyl-hexadecanoyl, anteiso-C17)  (cytosol)
   Genes: HMPREF1127_RS05175 or WP_005961429.1
   MetaNetX MNXR28690